Organism: Prevotella bivia DSM 20514. Proteins placed by automatic annotation (unreviewed entries).

Member: UDP-3-O-(3-hydroxymyristoyl)glucosamine N-acyltransferase (EC 2.3.1.191). Genes: lpxD (PrebiDRAFT_1702, I4ZAZ9)
  a UDP-3-O-[(3R)-3-hydroxyacyl]-alpha-D-glucosamine + a (3R)-hydroxyacyl-[ACP] = a UDP-2-N,3-O-bis[(3R)-3-hydroxyacyl]-alpha-D-glucosamine + holo-[ACP] + H(+) [RHEA:53836]

Pathway: LPS lipid A biosynthesis (bacterial outer membrane biogenesis) in Prevotella bivia DSM 20514.
